(R)-pantothenate biosynthesis in Naumannella halotolerans

Class: Cofactor biosynthesis. Proteins placed by automatic annotation (unreviewed entries).

Sub-pathway: (R)-pantothenate from (R)-pantoate and beta-alanine
Step 1 of 1: pantoate--beta-alanine ligase (AMP-forming) (EC 6.3.2.1). Genes: panC (CLV29_2608, A0A4R7J290)
  (R)-pantoate + beta-alanine + ATP = (R)-pantothenate + AMP + diphosphate + H(+) [RHEA:10912]
